OGLUM12G03900 targets
Oryza glumaepatula, PlantRegMap

Method: promoter scan with the factor's binding motif, no further support

Genes with the motif in their promoter (418):
EPlOGLuG00000000007, EPlOGLuG00000000301, EPlOGLuG00000000765, EPlOGLuG00000002191, EPlOGLuG00000002194, EPlOGLuG00000002195, EPlOGLuG00000002196, EPlOGLuG00000002200, EPlOGLuG00000002208, EPlOGLuG00000002212, EPlOGLuG00000002218, EPlOGLuG00000002220, EPlOGLuG00000002235, EPlOGLuG00000002240, EPlOGLuG00000002246, EPlOGLuG00000002253, EPlOGLuG00000002265, EPlOGLuG00000002282, EPlOGLuG00000002323, EPlOGLuG00000002342, EPlOGLuG00000002401, EPlOGLuG00000002423, EPlOGLuG00000002440, EPlOGLuG00000002443, EPlOGLuG00000002450,
EPlOGLuG00000002467, EPlOGLuG00000002782, EPlOGLuG00000003279, OGLUM01G02710, OGLUM01G03270, OGLUM01G05620, OGLUM01G06200, OGLUM01G06460, OGLUM01G06610, OGLUM01G06940, OGLUM01G06950, OGLUM01G07170, OGLUM01G09270, OGLUM01G10250, OGLUM01G13660, OGLUM01G14790, OGLUM01G15600, OGLUM01G15720, OGLUM01G15750, OGLUM01G15910, OGLUM01G15970, OGLUM01G17490, OGLUM01G18900, OGLUM01G19090, OGLUM01G19140,
OGLUM01G19160, OGLUM01G19460, OGLUM01G20530, OGLUM01G23900, OGLUM01G23960, OGLUM01G24260, OGLUM01G25300, OGLUM01G26480, OGLUM01G26750, OGLUM01G28070, OGLUM01G28080, OGLUM01G28280, OGLUM01G29710, OGLUM01G29740, OGLUM01G32260, OGLUM01G34320, OGLUM01G34690, OGLUM01G35040, OGLUM01G38830, OGLUM01G38850, OGLUM01G39450, OGLUM01G39770, OGLUM01G39980, OGLUM01G40260, OGLUM01G40410,
OGLUM01G41800, OGLUM01G43820, OGLUM01G45160, OGLUM01G45320, OGLUM01G45600, OGLUM01G45610, OGLUM01G45820, OGLUM01G47200, OGLUM01G48350, OGLUM01G48400, OGLUM01G48520, OGLUM01G49400, OGLUM02G02080, OGLUM02G02630, OGLUM02G02640, OGLUM02G06170, OGLUM02G06440, OGLUM02G07360, OGLUM02G07840, OGLUM02G07950, OGLUM02G08130, OGLUM02G08160, OGLUM02G10950, OGLUM02G11100, OGLUM02G11540,
OGLUM02G13180, OGLUM02G14090, OGLUM02G14760, OGLUM02G16860, OGLUM02G17320, OGLUM02G17590, OGLUM02G18910, OGLUM02G19090, OGLUM02G19840, OGLUM02G20060, OGLUM02G20730, OGLUM02G21010, OGLUM02G21990, OGLUM02G22640, OGLUM02G25930, OGLUM02G26790, OGLUM02G28630, OGLUM02G30140, OGLUM02G32170, OGLUM02G34480, OGLUM02G37890, OGLUM02G38100, OGLUM02G38400, OGLUM03G01890, OGLUM03G03280,
OGLUM03G03610, OGLUM03G03980, OGLUM03G04200, OGLUM03G04450, OGLUM03G05460, OGLUM03G08380, OGLUM03G09230, OGLUM03G10030, OGLUM03G10910, OGLUM03G11730, OGLUM03G12080, OGLUM03G12090, OGLUM03G13600, OGLUM03G15020, OGLUM03G16160, OGLUM03G16390, OGLUM03G17130, OGLUM03G17140, OGLUM03G17380, OGLUM03G17840, OGLUM03G20230, OGLUM03G21900, OGLUM03G25240, OGLUM03G25420, OGLUM03G25450,
OGLUM03G25910, OGLUM03G26580, OGLUM03G26790, OGLUM03G27080, OGLUM03G27100, OGLUM03G27760, OGLUM03G27830, OGLUM03G27890, OGLUM03G28750, OGLUM03G29130, OGLUM03G30460, OGLUM03G30980, OGLUM03G32190, OGLUM03G32920, OGLUM03G33430, OGLUM03G34370, OGLUM03G35040, OGLUM03G35970, OGLUM03G38620, OGLUM03G38780, OGLUM03G39800, OGLUM03G39980, OGLUM03G40520, OGLUM03G40570, OGLUM04G00290,
OGLUM04G00440, OGLUM04G02330, OGLUM04G03130, OGLUM04G03710, OGLUM04G03880, OGLUM04G04560, OGLUM04G05850, OGLUM04G05920, OGLUM04G06180, OGLUM04G07480, OGLUM04G08240, OGLUM04G14110, OGLUM04G15120, OGLUM04G15740, OGLUM04G16000, OGLUM04G16120, OGLUM04G17340, OGLUM04G17480, OGLUM04G19230, OGLUM04G21670, OGLUM04G22750, OGLUM04G23280, OGLUM04G24940, OGLUM04G25080, OGLUM04G25280,
OGLUM04G26460, OGLUM04G26810, OGLUM04G26910, OGLUM04G29910, OGLUM05G00640, OGLUM05G02140, OGLUM05G03260, OGLUM05G03720, OGLUM05G04210, OGLUM05G05370, OGLUM05G05960, OGLUM05G06040, OGLUM05G06050, OGLUM05G06360, OGLUM05G06610, OGLUM05G06990, OGLUM05G09860, OGLUM05G12090, OGLUM05G12590, OGLUM05G12980, OGLUM05G13290, OGLUM05G13360, OGLUM05G13400, OGLUM05G13410, OGLUM05G14120,
OGLUM05G16660, OGLUM05G18840, OGLUM05G21320, OGLUM05G22180, OGLUM05G23580, OGLUM05G23720, OGLUM05G24950, OGLUM05G25270, OGLUM05G25280, OGLUM05G25980, OGLUM05G27220, OGLUM05G27300, OGLUM05G27450, OGLUM05G28480, OGLUM06G00690, OGLUM06G00850, OGLUM06G01120, OGLUM06G01150, OGLUM06G01290, OGLUM06G01390, OGLUM06G01510, OGLUM06G02760, OGLUM06G03790, OGLUM06G03800, OGLUM06G03870,
OGLUM06G04120, OGLUM06G04220, OGLUM06G04230, OGLUM06G04250, OGLUM06G04850, OGLUM06G04910, OGLUM06G04920, OGLUM06G05010, OGLUM06G05020, OGLUM06G05880, OGLUM06G06770, OGLUM06G07090, OGLUM06G07680, OGLUM06G08350, OGLUM06G08500, OGLUM06G11710, OGLUM06G12290, OGLUM06G12700, OGLUM06G13660, OGLUM06G13950, OGLUM06G14890, OGLUM06G15200, OGLUM06G15310, OGLUM06G16630, OGLUM06G16670,
OGLUM06G19150, OGLUM06G19500, OGLUM06G19540, OGLUM06G19860, OGLUM06G19880, OGLUM06G21200, OGLUM06G24560, OGLUM06G24570, OGLUM06G25080, OGLUM06G27140, OGLUM06G27150, OGLUM06G27640, OGLUM06G28840, OGLUM07G01180, OGLUM07G02190, OGLUM07G03270, OGLUM07G04150, OGLUM07G05130, OGLUM07G05400, OGLUM07G06520, OGLUM07G06800, OGLUM07G07080, OGLUM07G07650, OGLUM07G07750, OGLUM07G08070,
OGLUM07G13810, OGLUM07G15500, OGLUM07G15810, OGLUM07G18870, OGLUM07G20630, OGLUM07G22570, OGLUM07G23370, OGLUM07G24320, OGLUM07G25740, OGLUM07G26080, OGLUM07G26490, OGLUM08G01000, OGLUM08G01350, OGLUM08G02510, OGLUM08G03690, OGLUM08G03700, OGLUM08G04790, OGLUM08G08900, OGLUM08G09940, OGLUM08G10920, OGLUM08G13210, OGLUM08G13300, OGLUM08G16090, OGLUM08G16320, OGLUM08G17910,
OGLUM08G18110, OGLUM08G18660, OGLUM08G18720, OGLUM08G19550, OGLUM08G19870, OGLUM08G23010, OGLUM08G23170, OGLUM08G23990, OGLUM08G24120, OGLUM08G25290, OGLUM09G00150, OGLUM09G01150, OGLUM09G01440, OGLUM09G02730, OGLUM09G04710, OGLUM09G05470, OGLUM09G06760, OGLUM09G06780, OGLUM09G06870, OGLUM09G06880, OGLUM09G06890, OGLUM09G06900, OGLUM09G06910, OGLUM09G06920, OGLUM09G06930,
OGLUM09G07350, OGLUM09G10600, OGLUM09G10810, OGLUM09G11500, OGLUM09G14500, OGLUM09G18200, OGLUM09G18390, OGLUM09G18400, OGLUM09G18480, OGLUM09G19160, OGLUM09G19180, OGLUM09G20360, OGLUM10G01230, OGLUM10G01550, OGLUM10G01620, OGLUM10G02620, OGLUM10G03000, OGLUM10G05250, OGLUM10G07530, OGLUM10G07970, OGLUM10G08410, OGLUM10G09330, OGLUM10G11510, OGLUM10G12090, OGLUM10G12470,
OGLUM10G14740, OGLUM10G15490, OGLUM10G15830, OGLUM10G15840, OGLUM10G18230, OGLUM11G00400, OGLUM11G02980, OGLUM11G03100, OGLUM11G05010, OGLUM11G05790, OGLUM11G08530, OGLUM11G08730, OGLUM11G11900, OGLUM11G11920, OGLUM11G11940, OGLUM11G14990, OGLUM11G15370, OGLUM11G16110, OGLUM11G17640, OGLUM11G18350, OGLUM11G18420, OGLUM11G21540, OGLUM11G22090, OGLUM11G22280, OGLUM12G02600,
OGLUM12G02700, OGLUM12G07490, OGLUM12G10290, OGLUM12G10440, OGLUM12G10810, OGLUM12G11220, OGLUM12G11230, OGLUM12G11560, OGLUM12G12840, OGLUM12G13770, OGLUM12G14330, OGLUM12G14910, OGLUM12G14920, OGLUM12G17860, OGLUM12G19180, OGLUM12G20250, OGLUM12G20930, OGLUM12G21770
